Malonyl-CoA biosynthesis in Herbaspirillum seropedicae SmR1

Class: Lipid metabolism. Proteins placed by automatic annotation (unreviewed entries).

Sub-pathway: malonyl-CoA from acetyl-CoA
Step 1 of 1: biotin carboxylase (EC 6.3.4.14). Genes: accC (Hsero_0388, D8IWB5)
  N(6)-biotinyl-L-lysyl-[protein] + hydrogencarbonate + ATP = N(6)-carboxybiotinyl-L-lysyl-[protein] + ADP + phosphate + H(+) [RHEA:13501]
Step 1 of 1: acetyl-CoA carboxytransferase (EC 2.1.3.15). Genes: accA (Hsero_1872, D8IRQ7), accD (Hsero_3290, D8J1Y8)
  N(6)-carboxybiotinyl-L-lysyl-[protein] + acetyl-CoA = N(6)-biotinyl-L-lysyl-[protein] + malonyl-CoA [RHEA:54728]
